# Zpz_sc00079.1.g00330.1.sm.mkhc targets (part 10 of 13)

Organism: Zoysia pacifica
Source: PlantRegMap

Genes with the motif in their promoter, continued:
Zpz_sc01923.1.g00100.1.am.mk Zpz_sc02420.1.g00060.1.sm.mkhc Zpz_sc00856.1.g00080.1.sm.mk Zpz_sc00483.1.g00240.1.sm.mkhc Zpz_sc00240.1.g00410.1.am.mk Zpz_sc00030.1.g00640.1.am.mkhc Zpz_sc00868.1.g00020.1.am.mk Zpz_sc01218.1.g00090.1.am.mk Zpz_sc00148.1.g00630.1.sm.mkhc Zpz_sc00088.1.g00350.1.am.mk Zpz_sc00018.1.g00510.1.sm.mkhc Zpz_sc03281.1.g00020.1.am.mk Zpz_sc00060.1.g00220.1.am.mk Zpz_sc00916.1.g00130.1.sm.mkhc Zpz_sc01341.1.g00080.1.sm.mkhc Zpz_sc02988.1.g00030.1.am.mk Zpz_sc05338.1.g00020.1.am.mkhc Zpz_sc00025.1.g00510.1.am.mk Zpz_sc00008.1.g00180.1.am.mkhc Zpz_sc00001.1.g02690.1.sm.mk Zpz_sc00912.1.g00110.1.sm.mkhc Zpz_sc03415.1.g00040.1.am.mk Zpz_sc01466.1.g00090.1.am.mk Zpz_sc00645.1.g00150.1.am.mk Zpz_sc00881.1.g00090.1.sm.mk
Zpz_sc02348.1.g00020.1.am.mk Zpz_sc00164.1.g00240.1.am.mkhc Zpz_sc02037.1.g00010.1.sm.mk Zpz_sc00627.1.g00260.1.sm.mkhc Zpz_sc01720.1.g00140.1.sm.mkhc Zpz_sc02369.1.g00050.1.am.mkhc Zpz_sc00056.1.g00100.1.sm.mk Zpz_sc01770.1.g00060.1.sm.mkhc Zpz_sc04168.1.g00030.1.am.mk Zpz_sc00585.1.g00070.1.am.mk Zpz_sc02492.1.g00050.1.am.mk Zpz_sc00092.1.g00170.1.am.mk Zpz_sc00010.1.g00440.1.sm.mkhc Zpz_sc01882.1.g00020.1.sm.mkhc Zpz_sc00001.1.g02480.1.am.mk Zpz_sc00433.1.g00100.1.sm.mk Zpz_sc05022.1.g00030.1.am.mk Zpz_sc01264.1.g00080.1.sm.mk Zpz_sc02104.1.g00030.1.sm.mk Zpz_sc01297.1.g00190.1.sm.mk Zpz_sc01039.1.g00160.1.sm.mkhc Zpz_sc01223.1.g00080.1.sm.mkhc Zpz_sc03242.1.g00060.1.sm.mkhc Zpz_sc00906.1.g00140.1.sm.mk Zpz_sc01109.1.g00190.1.sm.mk
Zpz_sc00362.1.g00010.1.sm.mkhc Zpz_sc00738.1.g00040.1.sm.mkhc Zpz_sc00581.1.g00190.1.am.mk Zpz_sc01727.1.g00040.1.am.mk Zpz_sc01801.1.g00090.1.am.mkhc Zpz_sc02317.1.g00130.1.sm.mk Zpz_sc00483.1.g00110.1.sm.mk Zpz_sc00944.1.g00030.1.am.mk Zpz_sc01112.1.g00210.1.sm.mkhc Zpz_sc00713.1.g00230.1.am.mk Zpz_sc00314.1.g00360.1.sm.mkhc Zpz_sc03975.1.g00020.1.sm.mkhc Zpz_sc00585.1.g00240.1.sm.mk Zpz_sc00675.1.g00200.1.sm.mk Zpz_sc00024.1.g00700.1.am.mk Zpz_sc00253.1.g00300.1.am.mk Zpz_sc00007.1.g01740.1.am.mk Zpz_sc00535.1.g00220.1.am.mk Zpz_sc01630.1.g00090.1.sm.mkhc Zpz_sc00046.1.g00430.1.sm.mkhc Zpz_sc04352.1.g00010.1.sm.mkhc Zpz_sc00063.1.g00300.1.am.mk Zpz_sc01893.1.g00020.1.am.mk Zpz_sc01012.1.g00150.1.am.mk Zpz_sc06132.1.g00010.1.sm.mk
Zpz_sc01563.1.g00060.1.sm.mk Zpz_sc00713.1.g00260.1.am.mk Zpz_sc01030.1.g00090.1.am.mk Zpz_sc01671.1.g00030.1.sm.mk Zpz_sc00279.1.g00540.1.am.mkhc Zpz_sc00154.1.g00250.1.sm.mk Zpz_sc00155.1.g00550.1.sm.mk Zpz_sc00007.1.g00770.1.sm.mk Zpz_sc03692.1.g00070.1.am.mk Zpz_sc00209.1.g00250.1.sm.mkhc Zpz_sc00503.1.g00080.1.sm.mkhc Zpz_sc00476.1.g00090.1.am.mkhc Zpz_sc01397.1.g00170.1.am.mk Zpz_sc00444.1.g00090.1.am.mk Zpz_sc01770.1.g00050.1.sm.mk Zpz_sc00016.1.g00400.1.sm.mk Zpz_sc00183.1.g00180.1.sm.mkhc Zpz_sc00024.1.g00330.1.sm.mkhc Zpz_sc01870.1.g00050.1.am.mk Zpz_sc02166.1.g00080.1.sm.mkhc Zpz_sc02930.1.g00040.1.am.mk Zpz_sc00036.1.g00110.1.am.mk Zpz_sc03383.1.g00010.1.am.mk Zpz_sc00226.1.g00220.1.am.mk Zpz_sc00338.1.g00170.1.sm.mkhc
Zpz_sc03745.1.g00040.1.am.mk Zpz_sc00220.1.g00050.1.sm.mkhc Zpz_sc00095.1.g00740.1.am.mk Zpz_sc01266.1.g00250.1.sm.mk Zpz_sc03628.1.g00070.1.am.mk Zpz_sc01323.1.g00010.1.sm.mk Zpz_sc00699.1.g00140.1.am.mk Zpz_sc00160.1.g00130.1.sm.mkhc Zpz_sc01736.1.g00150.1.sm.mkhc Zpz_sc00993.1.g00060.1.sm.mkhc Zpz_sc11238.1.g00010.1.am.mk Zpz_sc01441.1.g00060.1.sm.mk Zpz_sc00257.1.g00220.1.sm.mk Zpz_sc05026.1.g00010.1.am.mk Zpz_sc00779.1.g00100.1.sm.mkhc Zpz_sc02349.1.g00080.1.sm.mkhc Zpz_sc04911.1.g00010.1.am.mk Zpz_sc01077.1.g00110.1.sm.mk Zpz_sc01860.1.g00070.1.sm.mk Zpz_sc01179.1.g00240.1.am.mk Zpz_sc00805.1.g00120.1.am.mk Zpz_sc01871.1.g00140.1.am.mk Zpz_sc00939.1.g00040.1.am.mk Zpz_sc02780.1.g00010.1.sm.mk Zpz_sc00180.1.g00520.1.sm.mk
Zpz_sc00365.1.g00030.1.sm.mkhc Zpz_sc06053.1.g00030.1.am.mk Zpz_sc00576.1.g00100.1.sm.mk Zpz_sc01400.1.g00050.1.sm.mk Zpz_sc01019.1.g00260.1.am.mkhc Zpz_sc00098.1.g00100.1.am.mk Zpz_sc01662.1.g00100.1.sm.mk Zpz_sc00912.1.g00260.1.sm.mk Zpz_sc00032.1.g00300.1.am.mk Zpz_sc00259.1.g00540.1.sm.mk Zpz_sc00137.1.g00310.1.sm.mk Zpz_sc02602.1.g00040.1.sm.mkhc Zpz_sc00509.1.g00140.1.am.mk Zpz_sc01439.1.g00110.1.am.mk Zpz_sc04982.1.g00020.1.sm.mk Zpz_sc00865.1.g00090.1.sm.mk Zpz_sc01113.1.g00180.1.sm.mk Zpz_sc00562.1.g00220.1.sm.mkhc Zpz_sc00048.1.g00220.1.am.mk Zpz_sc00858.1.g00130.1.sm.mkhc Zpz_sc01289.1.g00080.1.am.mk Zpz_sc00562.1.g00230.1.sm.mkhc Zpz_sc00189.1.g00130.1.sm.mk Zpz_sc04960.1.g00010.1.sm.mk Zpz_sc04122.1.g00020.1.am.mk
Zpz_sc03007.1.g00120.1.am.mk Zpz_sc01729.1.g00120.1.sm.mk Zpz_sc00045.1.g00440.1.am.mk Zpz_sc01008.1.g00210.1.sm.mk Zpz_sc01078.1.g00130.1.sm.mk Zpz_sc04330.1.g00030.1.sm.mkhc Zpz_sc04145.1.g00070.1.sm.mk Zpz_sc00022.1.g00270.1.es.mkhc Zpz_sc00940.1.g00240.1.sm.mkhc Zpz_sc00532.1.g00280.1.sm.mkhc Zpz_sc00466.1.g00290.1.sm.mk Zpz_sc06017.1.g00010.1.am.mk Zpz_sc02559.1.g00020.1.sm.mk Zpz_sc00192.1.g00010.1.am.mk Zpz_sc01983.1.g00050.1.sm.mk Zpz_sc00185.1.g00010.1.am.mk Zpz_sc04010.1.g00060.1.am.mk Zpz_sc00560.1.g00090.1.sm.mk Zpz_sc04074.1.g00020.1.sm.mkhc Zpz_sc00607.1.g00070.1.sm.mk Zpz_sc04897.1.g00040.1.am.mk Zpz_sc00020.1.g01160.1.am.mk Zpz_sc00039.1.g00620.1.sm.mkhc Zpz_sc00080.1.g00220.1.am.mkhc Zpz_sc01818.1.g00010.1.am.mk
Zpz_sc00200.1.g00550.1.am.mk Zpz_sc00395.1.g00340.1.am.mk Zpz_sc01230.1.g00240.1.am.mk Zpz_sc00036.1.g00470.1.sm.mk Zpz_sc00185.1.g00070.1.am.mkhc Zpz_sc01502.1.g00060.1.sm.mk Zpz_sc01317.1.g00120.1.sm.mkhc Zpz_sc02419.1.g00080.1.am.mkhc Zpz_sc02577.1.g00070.1.sm.mkhc Zpz_sc00087.1.g00150.1.am.mk Zpz_sc03944.1.g00020.1.sm.mkhc Zpz_sc00764.1.g00230.1.sm.mk Zpz_sc00370.1.g00360.1.sm.mk Zpz_sc00209.1.g00550.1.sm.mkhc Zpz_sc00668.1.g00070.1.am.mkhc Zpz_sc00917.1.g00190.1.am.mk Zpz_sc00889.1.g00300.1.am.mkhc Zpz_sc00586.1.g00020.1.sm.mkhc Zpz_sc02465.1.g00010.1.am.mk Zpz_sc00036.1.g00230.1.am.mk Zpz_sc00730.1.g00130.1.sm.mk Zpz_sc00074.1.g00680.1.am.mk Zpz_sc00319.1.g00050.1.sm.mk Zpz_sc00013.1.g00200.1.am.mk Zpz_sc02632.1.g00060.1.sm.mkhc
Zpz_sc00563.1.g00030.1.am.mk Zpz_sc01619.1.g00080.1.sm.mkhc Zpz_sc01125.1.g00090.1.am.mk Zpz_sc02549.1.g00020.1.sm.mkhc Zpz_sc00046.1.g00320.1.sm.mk Zpz_sc00120.1.g00130.1.sm.mkhc Zpz_sc00942.1.g00020.1.am.mk Zpz_sc00531.1.g00200.1.sm.mkhc Zpz_sc04903.1.g00040.1.sm.mkhc Zpz_sc00615.1.g00150.1.am.mkhc Zpz_sc04565.1.g00050.1.sm.mk Zpz_sc03275.1.g00050.1.sm.mkhc Zpz_sc04111.1.g00010.1.am.mkhc Zpz_sc03917.1.g00020.1.sm.mkhc Zpz_sc00109.1.g00140.1.sm.mkhc Zpz_sc01230.1.g00190.1.sm.mkhc Zpz_sc00482.1.g00040.1.sm.mkhc Zpz_sc00970.1.g00170.1.sm.mkhc Zpz_sc01987.1.g00100.1.sm.mk Zpz_sc01898.1.g00060.1.sm.mk Zpz_sc01202.1.g00220.1.am.mk Zpz_sc04189.1.g00050.1.sm.mkhc Zpz_sc00865.1.g00240.1.sm.mkhc Zpz_sc00165.1.g00130.1.sm.mk Zpz_sc04108.1.g00060.1.sm.mk
Zpz_sc00521.1.g00400.1.sm.mk Zpz_sc00758.1.g00030.1.am.mk Zpz_sc00633.1.g00040.1.sm.mk Zpz_sc01996.1.g00140.1.am.mk Zpz_sc00419.1.g00020.1.am.mk Zpz_sc01536.1.g00120.1.sm.mkhc Zpz_sc04037.1.g00060.1.sm.mk Zpz_sc02771.1.g00040.1.sm.mkhc Zpz_sc00740.1.g00300.1.am.mk Zpz_sc01194.1.g00010.1.sm.mkhc Zpz_sc01020.1.g00080.1.am.mk Zpz_sc00466.1.g00260.1.sm.mkhc Zpz_sc00021.1.g00660.1.sm.mk Zpz_sc00016.1.g00370.1.sm.mk Zpz_sc00165.1.g00480.1.sm.mk Zpz_sc01346.1.g00030.1.sm.mkhc Zpz_sc00511.1.g00190.1.am.mk Zpz_sc02598.1.g00080.1.sm.mkhc Zpz_sc00484.1.g00060.1.sm.mk Zpz_sc04986.1.g00020.1.am.mk Zpz_sc01808.1.g00100.1.sm.mkhc Zpz_sc01198.1.g00130.1.am.mk Zpz_sc06042.1.g00010.1.sm.mk Zpz_sc00309.1.g00030.1.sm.mkhc Zpz_sc02572.1.g00020.1.sm.mkhc
Zpz_sc00921.1.g00080.1.am.mk Zpz_sc00121.1.g00400.1.sm.mkhc Zpz_sc01565.1.g00100.1.sm.mk Zpz_sc00144.1.g00250.1.sm.mkhc Zpz_sc02291.1.g00030.1.sm.mkhc Zpz_sc00141.1.g00120.1.am.mk Zpz_sc00760.1.g00240.1.sm.mkhc Zpz_sc00015.1.g00410.1.am.mkhc Zpz_sc00783.1.g00190.1.am.mkhc Zpz_sc00782.1.g00190.1.am.mk Zpz_sc00007.1.g00040.1.am.mkhc Zpz_sc01172.1.g00030.1.sm.mk Zpz_sc00583.1.g00070.1.am.mk Zpz_sc01649.1.g00050.1.am.mk Zpz_sc02873.1.g00010.1.am.mk Zpz_sc00760.1.g00300.1.am.mk Zpz_sc01136.1.g00010.1.sm.mkhc Zpz_sc02323.1.g00030.1.am.mk Zpz_sc03725.1.g00020.1.sm.mkhc Zpz_sc00585.1.g00100.1.es.mkhc Zpz_sc01154.1.g00180.1.sm.mkhc Zpz_sc00028.1.g00350.1.am.mk Zpz_sc04592.1.g00020.1.sm.mkhc Zpz_sc02403.1.g00030.1.am.mk Zpz_sc01410.1.g00090.1.sm.mkhc
Zpz_sc00001.1.g01910.1.sm.mkhc Zpz_sc02197.1.g00100.1.sm.mk Zpz_sc02967.1.g00020.1.sm.mkhc Zpz_sc00886.1.g00120.1.sm.mkhc Zpz_sc00961.1.g00040.1.sm.mkhc Zpz_sc00017.1.g00090.1.am.mk Zpz_sc00109.1.g00380.1.am.mk Zpz_sc00020.1.g00420.1.am.mk Zpz_sc00196.1.g00030.1.sm.mkhc Zpz_sc00499.1.g00050.1.am.mk Zpz_sc00041.1.g00090.1.sm.mk Zpz_sc00103.1.g00250.1.sm.mkhc Zpz_sc00978.1.g00070.1.am.mkhc Zpz_sc00462.1.g00010.1.am.mk Zpz_sc01536.1.g00040.1.am.mk Zpz_sc02091.1.g00010.1.sm.mkhc Zpz_sc00001.1.g01060.1.sm.mkhc Zpz_sc00394.1.g00080.1.sm.mkhc Zpz_sc02598.1.g00060.1.sm.mkhc Zpz_sc00289.1.g00180.1.sm.mkhc Zpz_sc01945.1.g00010.1.am.mk Zpz_sc00073.1.g00400.1.am.mk Zpz_sc00840.1.g00030.1.sm.mk Zpz_sc00481.1.g00170.1.sm.mkhc Zpz_sc00505.1.g00200.1.sm.mk
Zpz_sc01963.1.g00170.1.sm.mk Zpz_sc01652.1.g00080.1.sm.mk Zpz_sc00552.1.g00100.1.sm.mk Zpz_sc01682.1.g00010.1.sm.mkhc Zpz_sc00013.1.g01030.1.sm.mk Zpz_sc01008.1.g00100.1.am.mk Zpz_sc00045.1.g00560.1.am.mk Zpz_sc00138.1.g00100.1.sm.mkhc Zpz_sc00547.1.g00190.1.sm.mk Zpz_sc00794.1.g00060.1.sm.mkhc Zpz_sc01966.1.g00110.1.am.mk Zpz_sc00893.1.g00130.1.sm.mkhc Zpz_sc01963.1.g00100.1.am.mk Zpz_sc00988.1.g00010.1.am.mk Zpz_sc01853.1.g00090.1.am.mk Zpz_sc00046.1.g00990.1.sm.mk Zpz_sc03062.1.g00040.1.sm.mkhc Zpz_sc01576.1.g00060.1.am.mk Zpz_sc02506.1.g00100.1.am.mkhc Zpz_sc00079.1.g00160.1.sm.mkhc Zpz_sc01007.1.g00050.1.sm.mkhc Zpz_sc00002.1.g00420.1.am.mk Zpz_sc00889.1.g00140.1.sm.mkhc Zpz_sc03477.1.g00030.1.am.mkhc Zpz_sc00591.1.g00020.1.sm.mkhc
Zpz_sc02480.1.g00090.1.am.mk Zpz_sc04820.1.g00030.1.sm.mk Zpz_sc01240.1.g00120.1.sm.mkhc Zpz_sc00084.1.g00660.1.am.mkhc Zpz_sc00346.1.g00420.1.sm.mkhc Zpz_sc00495.1.g00210.1.am.mk Zpz_sc02738.1.g00040.1.am.mk Zpz_sc01829.1.g00070.1.sm.mkhc Zpz_sc04108.1.g00050.1.sm.mk Zpz_sc00501.1.g00270.1.sm.mkhc Zpz_sc02313.1.g00040.1.am.mk Zpz_sc00417.1.g00030.1.am.mk Zpz_sc05729.1.g00010.1.am.mk Zpz_sc00167.1.g00010.1.am.mk Zpz_sc00377.1.g00210.1.sm.mkhc Zpz_sc00017.1.g01440.1.am.mk Zpz_sc00699.1.g00200.1.sm.mkhc Zpz_sc00338.1.g00400.1.sm.mk Zpz_sc00671.1.g00130.1.sm.mk Zpz_sc00095.1.g00490.1.sm.mkhc Zpz_sc00324.1.g00020.1.sm.mk Zpz_sc00381.1.g00050.1.sm.mk Zpz_sc00086.1.g00210.1.sm.mk Zpz_sc00288.1.g00140.1.am.mk Zpz_sc00269.1.g00140.1.sm.mkhc
Zpz_sc03185.1.g00030.1.sm.mkhc Zpz_sc00095.1.g00710.1.sm.mk Zpz_sc00376.1.g00160.1.sm.mk Zpz_sc00152.1.g00220.1.sm.mkhc Zpz_sc01055.1.g00140.1.sm.mkhc Zpz_sc07855.1.g00010.1.am.mk Zpz_sc00036.1.g00660.1.sm.mk Zpz_sc01381.1.g00220.1.sm.mk Zpz_sc01970.1.g00110.1.am.mk Zpz_sc00418.1.g00110.1.sm.mkhc Zpz_sc00025.1.g00410.1.am.mk Zpz_sc04295.1.g00060.1.am.mkhc Zpz_sc00719.1.g00220.1.am.mk Zpz_sc00777.1.g00040.1.sm.mkhc Zpz_sc00411.1.g00190.1.am.mk Zpz_sc00645.1.g00020.1.am.mk Zpz_sc01535.1.g00080.1.sm.mkhc Zpz_sc00606.1.g00030.1.am.mk Zpz_sc01538.1.g00060.1.es.mkhc Zpz_sc03168.1.g00020.1.am.mk Zpz_sc03483.1.g00010.1.am.mk Zpz_sc03993.1.g00040.1.sm.mk Zpz_sc00907.1.g00080.1.sm.mk Zpz_sc00040.1.g00560.1.sm.mkhc Zpz_sc00034.1.g00640.1.sm.mkhc
Zpz_sc01502.1.g00050.1.am.mkhc Zpz_sc00264.1.g00020.1.am.mk Zpz_sc02336.1.g00090.1.am.mk Zpz_sc01282.1.g00260.1.am.mk Zpz_sc00452.1.g00170.1.sm.mkhc Zpz_sc02611.1.g00010.1.am.mk Zpz_sc02074.1.g00120.1.sm.mk Zpz_sc00282.1.g00270.1.am.mk Zpz_sc01842.1.g00050.1.sm.mk Zpz_sc01775.1.g00080.1.am.mkhc Zpz_sc00004.1.g00760.1.sm.mkhc Zpz_sc04757.1.g00010.1.am.mk Zpz_sc00196.1.g00040.1.sm.mkhc Zpz_sc00919.1.g00090.1.am.mk Zpz_sc02298.1.g00060.1.am.mk Zpz_sc00660.1.g00220.1.am.mk Zpz_sc00434.1.g00210.1.am.mk Zpz_sc03997.1.g00010.1.am.mk Zpz_sc01954.1.g00090.1.sm.mkhc Zpz_sc01405.1.g00190.1.sm.mkhc Zpz_sc00048.1.g00620.1.am.mk Zpz_sc00053.1.g00120.1.am.mk Zpz_sc00787.1.g00130.1.am.mk Zpz_sc00322.1.g00200.1.am.mk Zpz_sc01518.1.g00060.1.sm.mkhc
Zpz_sc00607.1.g00170.1.am.mk Zpz_sc01196.1.g00170.1.sm.mk Zpz_sc00224.1.g00100.1.am.mk Zpz_sc05340.1.g00010.1.am.mk Zpz_sc00223.1.g00120.1.sm.mkhc Zpz_sc00309.1.g00490.1.sm.mk Zpz_sc01005.1.g00130.1.am.mk Zpz_sc01789.1.g00120.1.sm.mk Zpz_sc02470.1.g00080.1.am.mk Zpz_sc00069.1.g00100.1.sm.mkhc Zpz_sc00423.1.g00150.1.am.mk Zpz_sc01398.1.g00080.1.am.mk Zpz_sc02009.1.g00140.1.sm.mk Zpz_sc00437.1.g00190.1.am.mk Zpz_sc09348.1.g00010.1.am.mk Zpz_sc00491.1.g00350.1.sm.mk Zpz_sc00027.1.g00050.1.am.mk Zpz_sc00146.1.g00650.1.sm.mkhc Zpz_sc02102.1.g00100.1.sm.mkhc Zpz_sc00894.1.g00080.1.sm.mkhc Zpz_sc00015.1.g00300.1.sm.mkhc Zpz_sc00031.1.g01170.1.am.mk Zpz_sc00497.1.g00080.1.sm.mkhc Zpz_sc01874.1.g00050.1.am.mk Zpz_sc00727.1.g00140.1.am.mk
Zpz_sc00301.1.g00070.1.sm.mkhc Zpz_sc01840.1.g00030.1.sm.mkhc Zpz_sc00977.1.g00090.1.am.mk Zpz_sc02052.1.g00100.1.am.mk Zpz_sc10201.1.g00010.1.am.mk Zpz_sc00219.1.g00240.1.am.mk Zpz_sc00135.1.g00230.1.sm.mk Zpz_sc00090.1.g00300.1.am.mk Zpz_sc00235.1.g00070.1.sm.mk Zpz_sc01476.1.g00120.1.sm.mkhc Zpz_sc00483.1.g00010.1.sm.mk Zpz_sc02583.1.g00070.1.am.mkhc Zpz_sc00361.1.g00050.1.am.mk Zpz_sc01269.1.g00040.1.sm.mk Zpz_sc02891.1.g00050.1.sm.mk Zpz_sc01143.1.g00150.1.sm.mkhc Zpz_sc01411.1.g00120.1.am.mk Zpz_sc01354.1.g00190.1.sm.mk Zpz_sc00219.1.g00230.1.sm.mkhc Zpz_sc00475.1.g00310.1.am.mk Zpz_sc03601.1.g00040.1.es.mkhc Zpz_sc02508.1.g00090.1.am.mk Zpz_sc00090.1.g00170.1.sm.mkhc Zpz_sc00148.1.g00490.1.sm.mk Zpz_sc00919.1.g00180.1.sm.mk
Zpz_sc00031.1.g00750.1.sm.mk Zpz_sc03727.1.g00010.1.sm.mkhc Zpz_sc00907.1.g00150.1.sm.mk Zpz_sc00306.1.g00300.1.sm.mk Zpz_sc01027.1.g00060.1.am.mk Zpz_sc04811.1.g00010.1.sm.mk Zpz_sc03136.1.g00120.1.sm.mk Zpz_sc02824.1.g00040.1.sm.mkhc Zpz_sc00565.1.g00290.1.sm.mk Zpz_sc01611.1.g00010.1.sm.mkhc Zpz_sc00145.1.g00560.1.sm.mkhc Zpz_sc03757.1.g00050.1.sm.mk Zpz_sc00951.1.g00090.1.sm.mkhc Zpz_sc00191.1.g00050.1.am.mk Zpz_sc02095.1.g00020.1.am.mk Zpz_sc01452.1.g00030.1.am.mk Zpz_sc04706.1.g00020.1.sm.mkhc Zpz_sc03960.1.g00010.1.sm.mkhc Zpz_sc02210.1.g00020.1.sm.mkhc Zpz_sc00028.1.g00050.1.sm.mk Zpz_sc04016.1.g00050.1.sm.mkhc Zpz_sc00107.1.g00120.1.am.mk Zpz_sc00115.1.g00540.1.am.mkhc Zpz_sc00472.1.g00460.1.sm.mk Zpz_sc00001.1.g00510.1.sm.mkhc
Zpz_sc02227.1.g00030.1.sm.mkhc Zpz_sc02207.1.g00070.1.am.mk Zpz_sc04526.1.g00010.1.am.mk Zpz_sc03054.1.g00070.1.am.mk Zpz_sc01704.1.g00020.1.am.mk Zpz_sc00210.1.g00480.1.es.mkhc Zpz_sc01977.1.g00080.1.sm.mkhc Zpz_sc02717.1.g00070.1.sm.mk Zpz_sc00763.1.g00120.1.am.mk Zpz_sc03587.1.g00010.1.sm.mk Zpz_sc01714.1.g00120.1.am.mk Zpz_sc01978.1.g00040.1.sm.mkhc Zpz_sc01294.1.g00030.1.am.mk Zpz_sc00608.1.g00170.1.am.mk Zpz_sc00596.1.g00090.1.am.mk Zpz_sc01636.1.g00090.1.am.mkhc Zpz_sc00124.1.g00170.1.sm.mk Zpz_sc01148.1.g00150.1.sm.mkhc Zpz_sc01546.1.g00110.1.am.mkhc Zpz_sc00282.1.g00140.1.sm.mk Zpz_sc04139.1.g00020.1.am.mk Zpz_sc01129.1.g00100.1.am.mk Zpz_sc00004.1.g00020.1.am.mk Zpz_sc03512.1.g00020.1.sm.mk Zpz_sc01539.1.g00020.1.sm.mkhc
Zpz_sc00395.1.g00260.1.am.mk Zpz_sc00095.1.g00680.1.sm.mk Zpz_sc02893.1.g00020.1.sm.mkhc Zpz_sc02647.1.g00010.1.sm.mk Zpz_sc00174.1.g00180.1.am.mk Zpz_sc02448.1.g00060.1.am.mk Zpz_sc00008.1.g00410.1.am.mk Zpz_sc00036.1.g00090.1.am.mk Zpz_sc03062.1.g00030.1.sm.mk Zpz_sc04796.1.g00030.1.sm.mkhc Zpz_sc00357.1.g00310.1.am.mk Zpz_sc00135.1.g00130.1.sm.mkhc Zpz_sc00245.1.g00100.1.sm.mk Zpz_sc00533.1.g00320.1.am.mk Zpz_sc00148.1.g00600.1.am.mk Zpz_sc01730.1.g00070.1.am.mk Zpz_sc00349.1.g00320.1.am.mk Zpz_sc04147.1.g00010.1.sm.mkhc Zpz_sc04639.1.g00060.1.am.mkhc Zpz_sc00115.1.g00230.1.am.mk Zpz_sc00953.1.g00020.1.sm.mk Zpz_sc00403.1.g00410.1.am.mkhc Zpz_sc00046.1.g00720.1.sm.mkhc Zpz_sc00171.1.g00500.1.sm.mkhc Zpz_sc00713.1.g00140.1.am.mk
Zpz_sc01197.1.g00130.1.am.mk Zpz_sc00006.1.g00630.1.sm.mk Zpz_sc00511.1.g00230.1.sm.mk Zpz_sc01107.1.g00140.1.sm.mkhc Zpz_sc00175.1.g00690.1.am.mk Zpz_sc00782.1.g00070.1.sm.mk Zpz_sc00155.1.g00500.1.am.mk Zpz_sc02174.1.g00120.1.sm.mk Zpz_sc03501.1.g00010.1.am.mk Zpz_sc00756.1.g00170.1.am.mk Zpz_sc02964.1.g00030.1.sm.mkhc Zpz_sc00581.1.g00040.1.am.mk Zpz_sc00406.1.g00250.1.sm.mk Zpz_sc01430.1.g00040.1.am.mk Zpz_sc00148.1.g00520.1.sm.mkhc Zpz_sc00733.1.g00280.1.am.mk Zpz_sc00064.1.g00410.1.sm.mkhc Zpz_sc02374.1.g00030.1.sm.mk Zpz_sc00258.1.g00010.1.am.mk Zpz_sc00476.1.g00190.1.sm.mkhc Zpz_sc00174.1.g00310.1.am.mkhc Zpz_sc00013.1.g01380.1.am.mk Zpz_sc00150.1.g00230.1.am.mk Zpz_sc01154.1.g00170.1.am.mk Zpz_sc00029.1.g01060.1.es.mkhc
Zpz_sc04713.1.g00010.1.sm.mkhc Zpz_sc00015.1.g00220.1.sm.mk Zpz_sc00275.1.g00250.1.sm.mk Zpz_sc00017.1.g00150.1.sm.mkhc Zpz_sc00586.1.g00250.1.sm.mk Zpz_sc00304.1.g00170.1.sm.mkhc Zpz_sc06237.1.g00020.1.sm.mk Zpz_sc02629.1.g00040.1.am.mkhc Zpz_sc01789.1.g00100.1.sm.mkhc Zpz_sc01605.1.g00090.1.am.mkhc Zpz_sc01202.1.g00150.1.am.mk Zpz_sc02185.1.g00050.1.sm.mkhc Zpz_sc00834.1.g00170.1.am.mkhc Zpz_sc00405.1.g00100.1.sm.mkhc Zpz_sc00254.1.g00310.1.sm.mk Zpz_sc00537.1.g00160.1.sm.mkhc Zpz_sc00354.1.g00030.1.sm.mkhc Zpz_sc00046.1.g01030.1.sm.mkhc Zpz_sc00165.1.g00170.1.am.mk Zpz_sc01884.1.g00040.1.sm.mk Zpz_sc02067.1.g00080.1.sm.mkhc Zpz_sc02016.1.g00130.1.sm.mkhc Zpz_sc01006.1.g00090.1.sm.mkhc Zpz_sc00624.1.g00120.1.sm.mk Zpz_sc02256.1.g00100.1.sm.mkhc
Zpz_sc02998.1.g00040.1.am.mk Zpz_sc00400.1.g00160.1.am.mk Zpz_sc03591.1.g00050.1.am.mk Zpz_sc00843.1.g00160.1.am.mk Zpz_sc01003.1.g00290.1.sm.mkhc Zpz_sc00443.1.g00310.1.sm.mkhc Zpz_sc00897.1.g00200.1.sm.mkhc Zpz_sc00419.1.g00220.1.am.mk Zpz_sc03357.1.g00010.1.am.mk Zpz_sc00073.1.g00120.1.sm.mkhc Zpz_sc04248.1.g00030.1.sm.mk Zpz_sc00843.1.g00110.1.sm.mkhc Zpz_sc00115.1.g00410.1.sm.mk Zpz_sc03669.1.g00020.1.sm.mk Zpz_sc04757.1.g00020.1.am.mk Zpz_sc00373.1.g00360.1.am.mkhc Zpz_sc02778.1.g00070.1.am.mkhc Zpz_sc00115.1.g00070.1.sm.mk Zpz_sc00198.1.g00100.1.sm.mk Zpz_sc01904.1.g00010.1.sm.mk Zpz_sc01247.1.g00010.1.am.mk Zpz_sc00148.1.g00560.1.sm.mk Zpz_sc06861.1.g00010.1.sm.mk Zpz_sc01771.1.g00110.1.sm.mkhc Zpz_sc00365.1.g00120.1.sm.mk
Zpz_sc00004.1.g00840.1.am.mkhc Zpz_sc02709.1.g00020.1.am.mk Zpz_sc03215.1.g00020.1.am.mk Zpz_sc02044.1.g00060.1.am.mk Zpz_sc02037.1.g00090.1.sm.mk Zpz_sc01605.1.g00150.1.am.mk Zpz_sc03649.1.g00030.1.am.mk Zpz_sc00017.1.g00950.1.am.mk Zpz_sc00482.1.g00200.1.am.mk Zpz_sc00281.1.g00580.1.am.mk Zpz_sc00016.1.g00140.1.sm.mk Zpz_sc00935.1.g00230.1.am.mk Zpz_sc00110.1.g00620.1.sm.mkhc Zpz_sc00189.1.g00070.1.sm.mk Zpz_sc00441.1.g00120.1.sm.mk Zpz_sc01005.1.g00200.1.sm.mkhc Zpz_sc00188.1.g00420.1.am.mk Zpz_sc00930.1.g00250.1.sm.mk Zpz_sc00263.1.g00050.1.am.mk Zpz_sc00615.1.g00030.1.sm.mkhc Zpz_sc00645.1.g00070.1.sm.mk Zpz_sc01202.1.g00260.1.am.mk Zpz_sc00829.1.g00110.1.sm.mkhc Zpz_sc01630.1.g00030.1.am.mk Zpz_sc00814.1.g00100.1.sm.mkhc
Zpz_sc01689.1.g00140.1.am.mkhc Zpz_sc00645.1.g00290.1.sm.mk Zpz_sc01443.1.g00080.1.am.mk Zpz_sc01944.1.g00050.1.sm.mkhc Zpz_sc00526.1.g00310.1.am.mk Zpz_sc02006.1.g00030.1.sm.mkhc Zpz_sc00375.1.g00510.1.am.mk Zpz_sc00703.1.g00180.1.sm.mkhc Zpz_sc03135.1.g00060.1.am.mkhc Zpz_sc02173.1.g00070.1.am.mk Zpz_sc03789.1.g00030.1.sm.mkhc Zpz_sc01452.1.g00040.1.am.mk Zpz_sc00115.1.g00580.1.am.mk Zpz_sc01389.1.g00060.1.sm.mk Zpz_sc02182.1.g00100.1.sm.mkhc Zpz_sc00077.1.g00480.1.sm.mk Zpz_sc01124.1.g00040.1.sm.mk Zpz_sc00587.1.g00180.1.am.mk Zpz_sc00174.1.g00120.1.am.mkhc Zpz_sc00206.1.g00030.1.sm.mkhc Zpz_sc01654.1.g00030.1.am.mk Zpz_sc03576.1.g00030.1.sm.mkhc Zpz_sc00438.1.g00080.1.am.mk Zpz_sc00095.1.g00440.1.sm.mkhc Zpz_sc01858.1.g00010.1.am.mk
Zpz_sc01205.1.g00070.1.sm.mk Zpz_sc02764.1.g00030.1.am.mk Zpz_sc02610.1.g00110.1.sm.mkhc Zpz_sc00146.1.g00100.1.am.mk Zpz_sc00721.1.g00190.1.am.mk Zpz_sc00852.1.g00040.1.sm.mk Zpz_sc00278.1.g00440.1.am.mkhc Zpz_sc00161.1.g00170.1.am.mk Zpz_sc02245.1.g00100.1.sm.mkhc Zpz_sc02121.1.g00090.1.am.mk Zpz_sc03488.1.g00020.1.sm.mk Zpz_sc00684.1.g00140.1.am.mk Zpz_sc01812.1.g00060.1.am.mkhc Zpz_sc03229.1.g00090.1.sm.mk Zpz_sc00234.1.g00450.1.sm.mk Zpz_sc00437.1.g00200.1.sm.mk Zpz_sc11760.1.g00010.1.am.mk Zpz_sc03352.1.g00020.1.sm.mkhc Zpz_sc00017.1.g00060.1.sm.mk Zpz_sc02891.1.g00030.1.sm.mkhc Zpz_sc00279.1.g00460.1.sm.mkhc Zpz_sc07664.1.g00010.1.am.mk Zpz_sc01369.1.g00170.1.sm.mkhc Zpz_sc01536.1.g00140.1.sm.mk Zpz_sc03485.1.g00010.1.sm.mk
Zpz_sc00490.1.g00060.1.sm.mk Zpz_sc05590.1.g00020.1.sm.mk Zpz_sc02329.1.g00040.1.sm.mkhc Zpz_sc01937.1.g00150.1.sm.mkhc Zpz_sc00919.1.g00160.1.am.mk Zpz_sc00695.1.g00100.1.sm.mkhc Zpz_sc00661.1.g00220.1.sm.mk Zpz_sc06319.1.g00020.1.am.mk Zpz_sc00101.1.g00250.1.am.mk Zpz_sc03939.1.g00030.1.am.mk Zpz_sc00815.1.g00090.1.sm.mkhc Zpz_sc01057.1.g00080.1.sm.mk Zpz_sc07604.1.g00010.1.am.mk Zpz_sc02772.1.g00030.1.sm.mkhc Zpz_sc01713.1.g00100.1.am.mk Zpz_sc00576.1.g00140.1.sm.mkhc Zpz_sc00420.1.g00010.1.sm.mkhc Zpz_sc00060.1.g00630.1.sm.mkhc Zpz_sc02812.1.g00090.1.am.mk Zpz_sc01879.1.g00130.1.sm.mk Zpz_sc00717.1.g00060.1.sm.mkhc Zpz_sc01027.1.g00180.1.sm.mkhc Zpz_sc00111.1.g00680.1.am.mk Zpz_sc04133.1.g00010.1.am.mk Zpz_sc02697.1.g00030.1.sm.mk
Zpz_sc04216.1.g00030.1.am.mkhc Zpz_sc02281.1.g00010.1.es.mkhc Zpz_sc00186.1.g00220.1.am.mk Zpz_sc01307.1.g00180.1.am.mkhc Zpz_sc00404.1.g00200.1.sm.mk Zpz_sc01703.1.g00130.1.sm.mk Zpz_sc00412.1.g00110.1.am.mk Zpz_sc00276.1.g00170.1.am.mk Zpz_sc00759.1.g00120.1.sm.mkhc Zpz_sc01112.1.g00110.1.sm.mkhc Zpz_sc00339.1.g00200.1.sm.mk Zpz_sc00530.1.g00330.1.sm.mkhc Zpz_sc03671.1.g00020.1.am.mk Zpz_sc05280.1.g00010.1.sm.mkhc Zpz_sc02488.1.g00070.1.am.mk Zpz_sc02060.1.g00030.1.sm.mk Zpz_sc00782.1.g00290.1.sm.mk Zpz_sc00941.1.g00060.1.sm.mk Zpz_sc00013.1.g00390.1.sm.mkhc Zpz_sc01156.1.g00100.1.sm.mkhc Zpz_sc00382.1.g00400.1.sm.mkhc Zpz_sc00788.1.g00050.1.sm.mk Zpz_sc00006.1.g00520.1.es.mkhc Zpz_sc00565.1.g00430.1.am.mk Zpz_sc00991.1.g00130.1.am.mk
Zpz_sc01431.1.g00210.1.sm.mkhc Zpz_sc01742.1.g00170.1.sm.mk Zpz_sc00889.1.g00210.1.am.mkhc Zpz_sc02658.1.g00060.1.sm.mkhc Zpz_sc01408.1.g00150.1.sm.mk Zpz_sc00106.1.g00140.1.sm.mkhc Zpz_sc02013.1.g00010.1.sm.mkhc Zpz_sc05835.1.g00030.1.sm.mk Zpz_sc00792.1.g00050.1.am.mk Zpz_sc00008.1.g00800.1.sm.mkhc Zpz_sc01525.1.g00150.1.sm.mkhc Zpz_sc00039.1.g00250.1.am.mk Zpz_sc00700.1.g00290.1.am.mk Zpz_sc00079.1.g00060.1.sm.mkhc Zpz_sc08700.1.g00010.1.am.mk Zpz_sc00669.1.g00030.1.sm.mkhc Zpz_sc00747.1.g00050.1.am.mk Zpz_sc02716.1.g00030.1.sm.mk Zpz_sc08211.1.g00010.1.am.mk Zpz_sc00161.1.g00060.1.am.mk Zpz_sc01218.1.g00140.1.am.mkhc Zpz_sc01381.1.g00180.1.sm.mkhc Zpz_sc00291.1.g00120.1.am.mk Zpz_sc00337.1.g00210.1.am.mk Zpz_sc03750.1.g00010.1.es.mkhc
Zpz_sc03253.1.g00050.1.sm.mkhc Zpz_sc00800.1.g00250.1.sm.mkhc Zpz_sc00239.1.g00230.1.sm.mkhc Zpz_sc00687.1.g00310.1.sm.mk Zpz_sc01660.1.g00010.1.am.mk Zpz_sc00016.1.g00090.1.sm.mkhc Zpz_sc00547.1.g00090.1.sm.mkhc Zpz_sc00857.1.g00010.1.am.mk Zpz_sc01027.1.g00140.1.sm.mk Zpz_sc00632.1.g00070.1.am.mk Zpz_sc00461.1.g00080.1.am.mk Zpz_sc00097.1.g00400.1.sm.mkhc Zpz_sc00659.1.g00240.1.sm.mkhc Zpz_sc04694.1.g00040.1.am.mk Zpz_sc00964.1.g00100.1.sm.mkhc Zpz_sc04056.1.g00030.1.am.mk Zpz_sc01380.1.g00050.1.sm.mk Zpz_sc00912.1.g00140.1.sm.mkhc Zpz_sc00033.1.g00630.1.sm.mkhc Zpz_sc03278.1.g00090.1.sm.mkhc Zpz_sc03173.1.g00010.1.sm.mk Zpz_sc00179.1.g00150.1.sm.mk Zpz_sc00893.1.g00070.1.sm.mk Zpz_sc02306.1.g00010.1.am.mk Zpz_sc00008.1.g00040.1.am.mkhc
Zpz_sc00462.1.g00020.1.am.mkhc Zpz_sc02770.1.g00020.1.am.mk Zpz_sc02524.1.g00130.1.sm.mkhc Zpz_sc00907.1.g00290.1.sm.mk Zpz_sc01225.1.g00140.1.sm.mkhc Zpz_sc00475.1.g00150.1.sm.mkhc Zpz_sc00779.1.g00120.1.sm.mk Zpz_sc01166.1.g00030.1.am.mk Zpz_sc02776.1.g00020.1.am.mk Zpz_sc00022.1.g00710.1.am.mk Zpz_sc02033.1.g00040.1.am.mkhc Zpz_sc00097.1.g00120.1.sm.mkhc Zpz_sc01484.1.g00070.1.sm.mkhc Zpz_sc02400.1.g00080.1.sm.mk Zpz_sc00583.1.g00090.1.am.mk Zpz_sc04626.1.g00010.1.am.mk Zpz_sc05949.1.g00020.1.sm.mk Zpz_sc00155.1.g00200.1.am.mkhc Zpz_sc03297.1.g00030.1.sm.mk Zpz_sc02911.1.g00050.1.am.mkhc Zpz_sc09710.1.g00010.1.am.mk Zpz_sc00001.1.g02930.1.sm.mk Zpz_sc01146.1.g00060.1.am.mk Zpz_sc03118.1.g00060.1.sm.mk Zpz_sc01086.1.g00040.1.sm.mkhc
Zpz_sc00254.1.g00300.1.am.mkhc Zpz_sc00933.1.g00010.1.am.mk Zpz_sc00121.1.g00410.1.sm.mkhc Zpz_sc01124.1.g00120.1.sm.mkhc Zpz_sc00044.1.g00070.1.am.mk Zpz_sc01443.1.g00140.1.sm.mkhc Zpz_sc00560.1.g00150.1.sm.mk Zpz_sc00158.1.g00220.1.sm.mkhc Zpz_sc00486.1.g00280.1.sm.mkhc Zpz_sc00738.1.g00090.1.sm.mkhc Zpz_sc01828.1.g00060.1.sm.mkhc Zpz_sc00938.1.g00190.1.sm.mk Zpz_sc01032.1.g00030.1.am.mkhc Zpz_sc08758.1.g00010.1.am.mk Zpz_sc00470.1.g00300.1.am.mkhc Zpz_sc01678.1.g00030.1.am.mk Zpz_sc00004.1.g00810.1.sm.mk Zpz_sc01109.1.g00150.1.am.mk Zpz_sc00036.1.g00870.1.sm.mk Zpz_sc05528.1.g00020.1.am.mk Zpz_sc02611.1.g00100.1.am.mk Zpz_sc00767.1.g00040.1.am.mk Zpz_sc00341.1.g00120.1.am.mk Zpz_sc01072.1.g00090.1.am.mk Zpz_sc00560.1.g00170.1.am.mk
Zpz_sc01290.1.g00080.1.sm.mk Zpz_sc01611.1.g00050.1.am.mk Zpz_sc01037.1.g00030.1.sm.mk Zpz_sc02812.1.g00070.1.sm.mkhc Zpz_sc03521.1.g00010.1.sm.mkhc Zpz_sc00036.1.g00990.1.sm.mkhc Zpz_sc00042.1.g00320.1.sm.mk Zpz_sc01266.1.g00270.1.sm.mkhc Zpz_sc03377.1.g00020.1.sm.mk Zpz_sc00003.1.g01620.1.sm.mkhc Zpz_sc03416.1.g00080.1.sm.mkhc Zpz_sc00406.1.g00130.1.sm.mkhc Zpz_sc04610.1.g00040.1.am.mk Zpz_sc01466.1.g00120.1.sm.mk Zpz_sc00339.1.g00100.1.sm.mk Zpz_sc04102.1.g00030.1.am.mk Zpz_sc04037.1.g00050.1.sm.mkhc Zpz_sc02066.1.g00090.1.sm.mk Zpz_sc04587.1.g00020.1.sm.mkhc Zpz_sc02978.1.g00070.1.am.mk Zpz_sc05712.1.g00010.1.am.mk Zpz_sc01264.1.g00210.1.am.mk Zpz_sc00033.1.g00910.1.sm.mkhc Zpz_sc00119.1.g00030.1.am.mk Zpz_sc01051.1.g00140.1.sm.mkhc
Zpz_sc01283.1.g00020.1.sm.mkhc Zpz_sc04729.1.g00030.1.sm.mk Zpz_sc05418.1.g00020.1.am.mk Zpz_sc09033.1.g00010.1.am.mk Zpz_sc00412.1.g00120.1.sm.mk Zpz_sc00496.1.g00140.1.sm.mkhc Zpz_sc01040.1.g00050.1.am.mk Zpz_sc01602.1.g00150.1.es.mkhc Zpz_sc00650.1.g00080.1.am.mk Zpz_sc03012.1.g00040.1.sm.mk Zpz_sc01653.1.g00190.1.am.mk Zpz_sc00026.1.g00780.1.am.mkhc Zpz_sc01529.1.g00010.1.sm.mk Zpz_sc02300.1.g00030.1.es.mkhc Zpz_sc01951.1.g00050.1.am.mk Zpz_sc06513.1.g00010.1.sm.mk Zpz_sc01506.1.g00130.1.am.mk Zpz_sc02133.1.g00100.1.sm.mkhc Zpz_sc00086.1.g00580.1.sm.mkhc Zpz_sc02744.1.g00060.1.am.mk Zpz_sc00460.1.g00040.1.am.mk Zpz_sc02985.1.g00040.1.am.mk Zpz_sc02637.1.g00050.1.am.mk Zpz_sc01556.1.g00180.1.am.mk Zpz_sc00276.1.g00050.1.am.mk
Zpz_sc01680.1.g00060.1.am.mk Zpz_sc02702.1.g00040.1.sm.mkhc Zpz_sc04860.1.g00020.1.sm.mkhc Zpz_sc00192.1.g00360.1.sm.mkhc Zpz_sc02996.1.g00070.1.am.mkhc Zpz_sc00412.1.g00300.1.sm.mk Zpz_sc02852.1.g00010.1.sm.mkhc Zpz_sc00281.1.g00340.1.sm.mk Zpz_sc00001.1.g00990.1.sm.mkhc Zpz_sc00097.1.g00820.1.sm.mkhc Zpz_sc03114.1.g00040.1.am.mk Zpz_sc03298.1.g00070.1.am.mk Zpz_sc04080.1.g00080.1.sm.mk Zpz_sc02323.1.g00080.1.am.mk Zpz_sc02028.1.g00110.1.am.mk Zpz_sc03346.1.g00030.1.am.mk Zpz_sc02813.1.g00080.1.sm.mkhc Zpz_sc00501.1.g00360.1.sm.mk Zpz_sc01180.1.g00110.1.am.mk Zpz_sc01172.1.g00190.1.am.mkhc Zpz_sc01418.1.g00040.1.sm.mkhc Zpz_sc00026.1.g00840.1.sm.mkhc Zpz_sc00683.1.g00100.1.am.mk Zpz_sc00371.1.g00340.1.am.mkhc Zpz_sc00057.1.g00070.1.am.mk
